Organism: Arabidopsis thaliana
Source: PlantRegMap
Method: promoter motif matches that lie in conserved elements or pass the FunTFBS conservation filter

Targets with a functional binding site (FunTFBS) (36):
TPI AT1G75388 AT5G07770 AT1G74250 RHL41 AT5G53045 AHP4 RNS2 AT2G41710 AT5G02220 PAP10 PEPC1 PPCK2 AT5G53048 VTC4 IDH-V AT3G53560 MYR2 AT5G63130 bZIP44 PFA-DSP4 AT1G25550 SNRK2.3 AT1G08165 AT4G32340
AT2G23790 GAPC1 AT1G33850 NRAMP2 SPX1 GPX6 AT3G07400 AT1G56423 AT4G37608 RTM1 D6PKL2

Targets with a motif in a conserved element (96):
AHP3, AT1G19660, ATG8H, NAC074, AT3G44830, PS2, AT2G33550, AT5G18630, ATSPS4F, GDU6, SOB5, AT5G04080, CPN60A, UKL2, AT2G05760, AT3G07025, TOC132, TOC64-V, AT1G49560, SEP3, SHH1, RSL4, AT1G08310, AT3G45440, AT3G07720,
AT4G02210, SCL14, TRM26, iPGAM1, TRFL1, BAG7, RKD5, AT4G23530, TRM24, AT5G18910, ABCG9, TGA3, ATPQ, PPCK1, AT4G37510, CFIM-25, PGSIP3, SGT, PLDALPHA3, AT3G15690, FAP2, PCS2, AT5G21910, AT5G65685, TRM23,
AT1G75200, AT2G35070, AT3G25013, SPS1F, AT3G59910, NUP1, GDPD6, AT2G20784, CHR17, AT3G19970, WIN1, AT1G79030, AT5G25640, AT1G31490, TCP12, AT5G37670, AT1G66210, HUB2, AT4G02220, AT2G46490, SRG3, AT5G43535, AT2G07806, AT1G60640, EMB3012,
AT1G22600, PHO2, TPS5, AT5G43460, AT5G18920, LOX4, MBD10, AGD15, AT4G09950, AT3G61410, AT5G07740, NPC6, AT5G35110, CPK32, AT5G25750, AT5G01732, NRAMP5, SQD2, AT5G09570, RBL1, OCT6

Regulon: AT3G12730 targets
Family: G2-like
Product: Homeodomain-like superfamily protein
